Glycine, serine, alanine, and threonine metabolism in Micrococcus luteus RIT305
Subsystem of AGORA2 Micrococcus luteus RIT305, a genome-scale metabolic model of Micrococcus luteus RIT305, version 2.01. It holds 17 reactions and 19 genes.
Reactions are grouped by the subsystem they have in other AGORA2 strains.

1. aspartate kinase, irreversible
   L-aspartate + ATP → 4-Phospho-L-aspartate + ADP  (cytoplasm)
   Genes: Micrococcus_luteus_RIT305__.RAST.CDS.1854

2. aspartate-semialdehyde dehydrogenase, EC 1.2.1.11
   L-Aspartate 4-semialdehyde + NADP+ + phosphate ⇌ 4-Phospho-L-aspartate + H+ + NADPH  (cytoplasm)
   Genes: Micrococcus_luteus_RIT305__.RAST.CDS.367

3. betaine-aldehyde dehydrogenase, EC 1.2.1.8
   betaine aldehyde + H2O + NAD+ → glycine betaine + 2 H+ + NADH  (cytoplasm)
   Genes: Micrococcus_luteus_RIT305__.RAST.CDS.1148

4. betaine-aldehyde dehydrogenase, EC 1.2.1.8
   betaine aldehyde + H2O + NADP+ → glycine betaine + 2 H+ + NADPH  (cytoplasm)
   Genes: Micrococcus_luteus_RIT305__.RAST.CDS.1148

5. homoserine dehydrogenase (NADH), EC 1.1.1.3
   L-homoserine + NAD+ ⇌ L-Aspartate 4-semialdehyde + H+ + NADH  (cytoplasm)
   Genes: Micrococcus_luteus_RIT305__.RAST.CDS.729

6. homoserine dehydrogenase (NADPH), EC 1.1.1.3
   L-homoserine + NADP+ ⇌ L-Aspartate 4-semialdehyde + H+ + NADPH  (cytoplasm)
   Genes: Micrococcus_luteus_RIT305__.RAST.CDS.729

7. homoserine kinase, EC 2.7.1.39
   ATP + L-homoserine → ADP + H+ + O-phosphonato-L-homoserine(2-)  (cytoplasm)
   Genes: Micrococcus_luteus_RIT305__.RAST.CDS.727

8. Threonine Synthase, EC 4.2.3.1
   H2O + O-phosphonato-L-homoserine(2-) → phosphate + L-threonine  (cytoplasm)
   Genes: Micrococcus_luteus_RIT305__.RAST.CDS.728

9. Threonine Aldolase, EC 4.1.2.5
   L-threonine ⇌ Acetaldehyde + Glycine  (cytoplasm)
   Genes: Micrococcus_luteus_RIT305__.RAST.CDS.95 or Micrococcus_luteus_RIT305__.RAST.CDS.2

10. glycine-cleavage complex, EC 1.4.4.2
   Glycine + H+ + Lipoylprotein → S-Aminomethyldihydrolipoylprotein + CO2  (cytoplasm)
   Genes: Micrococcus_luteus_RIT305__.RAST.CDS.1789

11. glycine cleavage complex, EC 2.1.2.10
   S-Aminomethyldihydrolipoylprotein + 5,6,7,8-Tetrahydrofolate → Dihydrolipolprotein + 5,10-Methylenetetrahydrofolate + Ammonium  (cytoplasm)
   Genes: Micrococcus_luteus_RIT305__.RAST.CDS.1788 and Micrococcus_luteus_RIT305__.RAST.CDS.2152

12. glycine-cleavage complex, EC 1.8.1.4
   Dihydrolipolprotein + NAD+ → H+ + Lipoylprotein + NADH  (cytoplasm)
   Genes: Micrococcus_luteus_RIT305__.RAST.CDS.1304 or (Micrococcus_luteus_RIT305__.RAST.CDS.2152 and Micrococcus_luteus_RIT305__.RAST.CDS.1789) or (unknown gene and Micrococcus_luteus_RIT305__.RAST.CDS.2152 and unknown gene)

13. Glycine Hydroxymethyltransferase, Reversible, EC 2.1.2.1
   L-serine + 5,6,7,8-Tetrahydrofolate ⇌ Glycine + H2O + 5,10-Methylenetetrahydrofolate  (cytoplasm)
   Genes: Micrococcus_luteus_RIT305__.RAST.CDS.618

14. L-Threonine Deaminase, EC 4.3.1.19
   L-threonine → 2-Oxobutanoate + Ammonium  (cytoplasm)
   Genes: Micrococcus_luteus_RIT305__.RAST.CDS.2434

15. 3-Phospho-D-glycerateNAD+ 2-oxidoreductase, EC 1.1.1.95
   3-Phospho-D-glycerate + NAD+ ⇌ 3-phosphonatooxypyruvate(3-) + H+ + NADH  (cytoplasm)
   Genes: Micrococcus_luteus_RIT305__.RAST.CDS.673 or Micrococcus_luteus_RIT305__.RAST.CDS.1888 or Micrococcus_luteus_RIT305__.RAST.CDS.623

16. Phosphoserine Transaminase, EC 2.6.1.52
   3-phosphonatooxypyruvate(3-) + L-glutamate → 2-Oxoglutarate + O-Phospho-L-serine  (cytoplasm)
   Genes: Micrococcus_luteus_RIT305__.RAST.CDS.919

17. Phosphoserine Phosphatase (L-Serine), EC 3.1.3.3
   H2O + O-Phospho-L-serine → phosphate + L-serine  (cytoplasm)
   Genes: Micrococcus_luteus_RIT305__.RAST.CDS.1455